Organism: Marchantia polymorpha
Source: MapMan bin assignment (MapMan store resource 538)

Synthase (2):
mapoly0023s0088, mapoly0176s0014

MapMan bin: Lipid metabolism > glycerolipid metabolism > betaine lipid biosynthesis
Identifier: 5.2.9
Parent bin: Lipid metabolism > glycerolipid metabolism
Child terms with annotated genes: Lipid metabolism > glycerolipid metabolism > betaine lipid biosynthesis > betaine lipid synthase (2)
